One subsystem of AGORA2 Enterococcus pallens ATCC BAA 351, a genome-scale metabolic model of Enterococcus pallens ATCC BAA 351, version 2.01: 20 reactions and 13 genes.

1. 4-amino-4-deoxychorismate synthase, EC 2.6.1.85
   chorismate + L-glutamine -> 4-amino-4-deoxychorismate + L-glutamate  (cytosol)
   Genes: I588_RS00890

2. dihydrofolate synthase, EC 6.3.2.12
   ATP + Dihydropteroate + L-glutamate -> ADP + 7,8-Dihydrofolate + proton + hydrogenphosphate  (cytosol)
   Genes: I588_RS17100 and I588_RS17100

3. dihydrofolate reductase, EC 1.5.1.3
   7,8-Dihydrofolate + Nicotinamide adenine dinucleotide phosphate <-> Folate + Nicotinamide adenine dinucleotide phosphate - reduced  (cytosol)
   Genes: I588_RS02305 or I588_RS13910

4. Dihydrofolate Reductase, EC 1.5.1.3
   7,8-Dihydrofolate + proton + Nicotinamide adenine dinucleotide phosphate - reduced <-> Nicotinamide adenine dinucleotide phosphate + 5,6,7,8-Tetrahydrofolate  (cytosol)
   Genes: I588_RS13910 or I588_RS02305

5. TetrahydrofolateL-glutamate gamma-ligase (ADP-forming), EC 6.3.2.17
   ATP + L-glutamate + 5,6,7,8-Tetrahydrofolate -> ADP + proton + hydrogenphosphate + Tetrahydrofolyl-[Glu](2)  (cytosol)
   Genes: I588_RS17100 and I588_RS17100

6. Formate-Tetrahydrofolate Ligase, EC 6.3.2.17
   ATP + Formate + 5,6,7,8-Tetrahydrofolate -> 10-Formyltetrahydrofolate + ADP + hydrogenphosphate  (cytosol)
   Genes: I588_RS12980

7. Folylpolyglutamate Synthetase (10Fthf), EC 6.3.2.17
   10-Formyltetrahydrofolate + ATP + 4 L-glutamate -> 10-formyltetrahydrofolate-[Glu](5) + ADP + 3 Water + proton + hydrogenphosphate  (cytosol)
   Genes: I588_RS17100 and I588_RS17100

8. Methenyltetrahydrofolate Cyclohydrolase, EC 3.5.4.9
   Water + 5,10-Methenyltetrahydrofolate <-> 10-Formyltetrahydrofolate + proton  (cytosol)
   Genes: I588_RS12980 or (I588_RS15140 and I588_RS15140)

9. Meso-diaminopimelate D-dehydrogenase, EC 1.4.1.16
   meso-2,6-Diaminoheptanedioate + Water + Nicotinamide adenine dinucleotide phosphate <-> proton + L-2-Amino-6-oxopimelate + Nicotinamide adenine dinucleotide phosphate - reduced + Ammonium  (cytosol)
   Genes: I588_RS09720

10. dihydroneopterin aldolase, EC 4.1.2.25
   Dihydroneopterin -> 2-Amino-4-hydroxy-6-hydroxymethyl-7,8-dihydropteridine + glycolaldehyde  (cytosol)
   Genes: I588_RS16080

11. dihydropteroate synthase, EC 2.5.1.15
   2-Amino-4-hydroxy-6-hydroxymethyl-7,8-dihydropteridine + 4-Aminobenzoate -> Dihydropteroate + Water  (cytosol)
   Genes: I588_RS16060

12. 2-amino-4-hydroxy-6-hydroxymethyldihydropteridine diphosphokinase, EC 2.7.6.3
   2-Amino-4-hydroxy-6-hydroxymethyl-7,8-dihydropteridine + ATP -> 2-Amino-4-hydroxy-6-hydroxymethyl-7,8-dihydropteridine diphosphate + AMP + proton  (cytosol)
   Genes: I588_RS16075

13. dihydropteroate synthase, EC 2.5.1.15
   2-Amino-4-hydroxy-6-hydroxymethyl-7,8-dihydropteridine diphosphate + 4-Aminobenzoate -> Dihydropteroate + Diphosphate  (cytosol)
   Genes: I588_RS16060

14. 5-Formethyltetrahydrofolate Cyclo-Ligase, EC 6.3.3.2
   5-formyltetrahydrofolate(2-) + ATP -> ADP + 5,10-Methenyltetrahydrofolate + hydrogenphosphate  (cytosol)
   Genes: I588_RS14470

15. Methylenetetrahydrofolate Dehydrogenase (NADP), EC 1.5.1.5
   5,10-Methylenetetrahydrofolate + Nicotinamide adenine dinucleotide phosphate <-> 5,10-Methenyltetrahydrofolate + Nicotinamide adenine dinucleotide phosphate - reduced  (cytosol)
   Genes: I588_RS15140 and I588_RS15140

16. methylenetetrahydrofolate reductase NADPH2, EC 1.5.1.20
   5-Methyltetrahydrofolate + Nicotinamide adenine dinucleotide phosphate <-> 2 proton + 5,10-Methylenetetrahydrofolate + Nicotinamide adenine dinucleotide phosphate - reduced  (cytosol)
   Genes: I588_RS01310

17. GTP 7, 8-8, 9-Dihydrolase, EC 3.5.4.16
   GTP + Water -> Formamidopyrimidine nucleoside triphosphate  (cytosol)
   Genes: I588_RS16070

18. Formamidopyrimidine Nucleoside Triphosphate 7, 8-8, 9-Dihydrolase, EC 3.5.4.16
   Formamidopyrimidine nucleoside triphosphate + Water -> 2,5-Diaminopyrimidine nucleoside triphosphate + Formate + proton  (cytosol)
   Genes: I588_RS16070

19. GTP 7, 8-8, 9-Dihydrolase, EC 3.5.4.16
   2,5-Diaminopyrimidine nucleoside triphosphate -> 2,5-Diamino-6-(5-triphosphoryl-3,4-trihydroxy-2-oxopentyl)- amino-4-oxopyrimidine  (cytosol)
   Genes: I588_RS16070

20. 2-Amino-4-Hydroxy-6- (Erythro-1, 2, 3-Trihydroxypropyl) Dihydropteridine Triphosphate 7, 8-8, 9-Dihydrolase, EC 3.5.4.16
   7,8-dihydroneopterin 3-triphosphate(4-) + Water -> 2,5-Diamino-6-(5-triphosphoryl-3,4-trihydroxy-2-oxopentyl)- amino-4-oxopyrimidine  (cytosol)
   Genes: I588_RS16070

Genes: I588_RS00890, I588_RS09720, I588_RS02305, I588_RS13910, I588_RS17100, I588_RS16080, I588_RS16060, I588_RS14470, I588_RS12980, I588_RS16075, I588_RS01310, I588_RS15140, I588_RS16070

Subsystem: Folate metabolism